FoF1-type ATP synthase in Azotobacter vinelandii DJ ATCC BAA-1303

Genome GCF_000021045.1 (Gammaproteobacteria); 9 of 12 orthologous groups present.

- AtpA, FoF1-type ATP synthase, alpha subunit (COG0056; EC 7.1.2.2): AVIN_RS09060 (WP_012700592.1, 513 aa), AVIN_RS23835 (WP_012703646.1, 514 aa)
  ATP + H2O + 4 H(+)(in) = ADP + phosphate + 5 H(+)(out)
- AtpD, FoF1-type ATP synthase, beta subunit (COG0055; EC 7.1.2.2): AVIN_RS09025 (WP_012700585.1, 473 aa), AVIN_RS23825 (WP_012703644.1, 458 aa)
  ATP + H2O + 4 H(+)(in) = ADP + phosphate + 5 H(+)(out)
- AtpG, FoF1-type ATP synthase, gamma subunit (COG0224; EC 7.1.2.2): AVIN_RS09065 (WP_012700593.1, 281 aa), AVIN_RS23830 (WP_012703645.1, 287 aa)
  ATP + H2O + 4 H(+)(in) = ADP + phosphate + 5 H(+)(out)
- AtpH, FoF1-type ATP synthase, delta subunit (COG0712; EC 7.1.2.2): AVIN_RS09055 (WP_012700591.1, 246 aa), AVIN_RS23840 (WP_012703647.1, 178 aa)
  ATP + H2O + 4 H(+)(in) = ADP + phosphate + 5 H(+)(out)
- AtpC, FoF1-type ATP synthase, epsilon subunit (COG0355; EC 7.1.2.2): AVIN_RS09030 (WP_012700586.1, 146 aa), AVIN_RS23820 (WP_041807471.1, 142 aa)
  ATP + H2O + 4 H(+)(in) = ADP + phosphate + 5 H(+)(out)
- AtpB, FoF1-type ATP synthase, membrane subunit a (COG0356; EC 7.1.2.2): AVIN_RS09045 (WP_231876194.1, 229 aa), AVIN_RS23855 (WP_012703650.1, 272 aa)
  ATP + H2O + 4 H(+)(in) = ADP + phosphate + 5 H(+)(out)
- AtpF, FoF1-type ATP synthase, membrane subunit b or b' (COG0711; EC 7.1.2.2): AVIN_RS23845 (WP_041807474.1, 156 aa)
  ATP + H2O + 4 H(+)(in) = ADP + phosphate + 5 H(+)(out)
- AtpE, FoF1-type ATP synthase, membrane subunit c/Archaeal/vacuolar-type H+-ATPase, subunit K (COG0636; EC 7.1.2.2): AVIN_RS09050 (WP_012700590.1, 82 aa), AVIN_RS23850 (WP_012703649.1, 78 aa)
  ATP + H2O + 4 H(+)(in) = ADP + phosphate + 5 H(+)(out)
- AtpI, FoF1-type ATP synthase accessory protein AtpI (COG3312; EC 7.1.2.2): AVIN_RS23860 (WP_072432491.1, 132 aa)
  ATP + H2O + 4 H(+)(in) = ADP + phosphate + 5 H(+)(out)
Not found in this genome: AtpZ (COG5336), Atp1 (COG5756), AtpR (COG5757)
